Pathway: Acarbose and validamycin biosynthesis - Azospirillum brasilense Az39
KEGG pathway abq00525
Organism: Azospirillum brasilense Az39 (Prokaryotes > Bacteria > Alphaproteobacteria > Azospirillum)
Genes are placed on KEGG's reference pathway by orthology. The organism may not use every step.
Class: Metabolism > Biosynthesis of other secondary metabolites

Reactions:
* D-Glucose 1-phosphate => dTDP-glucose. dTTP + D-Glucose 1-phosphate <=> Diphosphate + dTDP-glucose (R02328, EC 2.7.7.24). Catalysed by glucose-1-phosphate thymidylyltransferase: ABAZ39_32920.
* dTDP-glucose => dTDP-4-oxo-6-deoxy-D-glucose. dTDP-glucose <=> dTDP-4-oxo-6-deoxy-D-glucose + H2O (R06513, EC 4.2.1.46). Catalysed by dTDP-glucose 4,6-dehydratase: ABAZ39_32910.

Compounds on the reference map, across all species:
D-Glucose 1-phosphate; dTDP-glucose; dTDP-4-amino-4,6-dideoxy-D-glucose; Acarbose; dTDP-4-oxo-6-deoxy-D-glucose; Validamycin A; 2-epi-5-epi-Valiolone; 2-epi-5-epi-Valiolone 7-phosphate; 5-epi-Valiolone 7-phosphate; 5-epi-Valiolone; 2-Keto-5-epi-valiolone; Valienone; Valienone 7-phosphate; Salbostatin; Cetoniacytone A; Validoxylamine A; alpha-D-Sedoheptulopyranose 7-phosphate; Acarbose 7IV-phosphate; 5-epi-Valiolol 7-phosphate; 1-epi-Valienol 7-phosphate; 1,7-Diphospho-1-epi-valienol; NDP-1-epi-valienol 7-phosphate; dTDP-acarviose-7-phosphate; 1-epi-Valienol 1-phosphate; NDP-1-epi-valienol; Salbostatin 6'-phosphate; Validamine 7-phosphate; Validone 7-phosphate; Validoxylamine A 7'-phosphate; 2-Amino-5-epi-valiolone; 2-Aminovalienone; Cetoniacytone B; Validamycin B; Valienol 1-phosphate; GDP-valienol; Valienol 7-phosphate

Related pathways:
* Pentose phosphate pathway; Amino sugar and nucleotide sugar metabolism
